# Thhalv10012583m.g targets

Organism: Eutrema salsugineum
Source: PlantRegMap
Method: promoter motif matches that lie in conserved elements or pass the FunTFBS conservation filter

Targets with a functional binding site (FunTFBS) (103):
Thhalv10028369m.g, Thhalv10006864m.g, Thhalv10028694m.g, Thhalv10003404m.g, Thhalv10019091m.g, Thhalv10008289m.g, Thhalv10018665m.g, Thhalv10001366m.g, Thhalv10001787m.g, Thhalv10004144m.g, Thhalv10026529m.g, Thhalv10000043m.g, Thhalv10027906m.g, Thhalv10013788m.g, Thhalv10005697m.g, Thhalv10011410m.g, Thhalv10002808m.g, Thhalv10026727m.g, Thhalv10013451m.g, Thhalv10007692m.g, Thhalv10025856m.g, Thhalv10013640m.g, Thhalv10005132m.g, Thhalv10003894m.g, Thhalv10023414m.g,
Thhalv10026379m.g, Thhalv10024968m.g, Thhalv10026643m.g, Thhalv10014828m.g, Thhalv10012741m.g, Thhalv10024402m.g, Thhalv10014555m.g, Thhalv10024385m.g, Thhalv10003722m.g, Thhalv10004614m.g, Thhalv10011607m.g, Thhalv10013556m.g, Thhalv10020425m.g, Thhalv10011212m.g, Thhalv10010636m.g, Thhalv10012027m.g, Thhalv10010361m.g, Thhalv10018575m.g, Thhalv10015325m.g, Thhalv10010158m.g, Thhalv10020942m.g, Thhalv10015704m.g, Thhalv10016824m.g, Thhalv10010046m.g, Thhalv10007309m.g,
Thhalv10017235m.g, Thhalv10011775m.g, Thhalv10015463m.g, Thhalv10026231m.g, Thhalv10020867m.g, Thhalv10009264m.g, Thhalv10003310m.g, Thhalv10020307m.g, Thhalv10025317m.g, Thhalv10025985m.g, Thhalv10021568m.g, Thhalv10001334m.g, Thhalv10024412m.g, Thhalv10009574m.g, Thhalv10008987m.g, Thhalv10006511m.g, Thhalv10026401m.g, Thhalv10005471m.g, Thhalv10021525m.g, Thhalv10001662m.g, Thhalv10025241m.g, Thhalv10018033m.g, Thhalv10013154m.g, Thhalv10006450m.g, Thhalv10013409m.g,
Thhalv10021749m.g, Thhalv10020887m.g, Thhalv10000935m.g, Thhalv10013209m.g, Thhalv10001435m.g, Thhalv10010123m.g, Thhalv10028648m.g, Thhalv10000346m.g, Thhalv10007661m.g, Thhalv10019268m.g, Thhalv10001459m.g, Thhalv10013954m.g, Thhalv10001753m.g, Thhalv10010153m.g, Thhalv10024616m.g, Thhalv10027986m.g, Thhalv10005378m.g, Thhalv10016916m.g, Thhalv10014551m.g, Thhalv10011856m.g, Thhalv10021673m.g, Thhalv10007252m.g, Thhalv10013192m.g, Thhalv10013524m.g, Thhalv10011442m.g,
Thhalv10027952m.g, Thhalv10026246m.g, Thhalv10013627m.g

Targets with a motif in a conserved element (182):
Thhalv10000052m.g Thhalv10000079m.g Thhalv10000101m.g Thhalv10000578m.g Thhalv10000984m.g Thhalv10001021m.g Thhalv10001078m.g Thhalv10001197m.g Thhalv10001332m.g Thhalv10001416m.g Thhalv10001526m.g Thhalv10002057m.g Thhalv10002428m.g Thhalv10002492m.g Thhalv10003269m.g Thhalv10003546m.g Thhalv10003682m.g Thhalv10003785m.g Thhalv10003806m.g Thhalv10003885m.g Thhalv10004063m.g Thhalv10004094m.g Thhalv10004183m.g Thhalv10004274m.g Thhalv10004319m.g
Thhalv10004396m.g Thhalv10004481m.g Thhalv10004670m.g Thhalv10004684m.g Thhalv10005017m.g Thhalv10005111m.g Thhalv10005402m.g Thhalv10005408m.g Thhalv10005495m.g Thhalv10005497m.g Thhalv10006104m.g Thhalv10006206m.g Thhalv10006300m.g Thhalv10006366m.g Thhalv10006489m.g Thhalv10006528m.g Thhalv10006597m.g Thhalv10006920m.g Thhalv10007106m.g Thhalv10007142m.g Thhalv10007207m.g Thhalv10007536m.g Thhalv10007622m.g Thhalv10007735m.g Thhalv10007790m.g
Thhalv10007803m.g Thhalv10007847m.g Thhalv10008079m.g Thhalv10008957m.g Thhalv10009444m.g Thhalv10009722m.g Thhalv10009899m.g Thhalv10010064m.g Thhalv10010077m.g Thhalv10010196m.g Thhalv10010374m.g Thhalv10010403m.g Thhalv10010584m.g Thhalv10010682m.g Thhalv10010951m.g Thhalv10011177m.g Thhalv10011482m.g Thhalv10011587m.g Thhalv10012723m.g Thhalv10012896m.g Thhalv10013195m.g Thhalv10013259m.g Thhalv10013300m.g Thhalv10013396m.g Thhalv10013476m.g
Thhalv10013567m.g Thhalv10013677m.g Thhalv10013790m.g Thhalv10013944m.g Thhalv10013997m.g Thhalv10014055m.g Thhalv10014414m.g Thhalv10014435m.g Thhalv10014464m.g Thhalv10014499m.g Thhalv10014657m.g Thhalv10014751m.g Thhalv10015080m.g Thhalv10015375m.g Thhalv10015649m.g Thhalv10015727m.g Thhalv10015929m.g Thhalv10016020m.g Thhalv10016264m.g Thhalv10016314m.g Thhalv10016318m.g Thhalv10016412m.g Thhalv10016606m.g Thhalv10016841m.g Thhalv10016853m.g
Thhalv10017041m.g Thhalv10017403m.g Thhalv10017416m.g Thhalv10017607m.g Thhalv10017622m.g Thhalv10017768m.g Thhalv10017795m.g Thhalv10017930m.g Thhalv10017978m.g Thhalv10018249m.g Thhalv10018277m.g Thhalv10018354m.g Thhalv10018462m.g Thhalv10018520m.g Thhalv10018589m.g Thhalv10018597m.g Thhalv10018643m.g Thhalv10018857m.g Thhalv10019007m.g Thhalv10019015m.g Thhalv10019018m.g Thhalv10019191m.g Thhalv10019202m.g Thhalv10019580m.g Thhalv10019591m.g
Thhalv10019802m.g Thhalv10020202m.g Thhalv10020230m.g Thhalv10020395m.g Thhalv10020582m.g Thhalv10020597m.g Thhalv10020852m.g Thhalv10020937m.g Thhalv10021226m.g Thhalv10021408m.g Thhalv10021556m.g Thhalv10022019m.g Thhalv10022503m.g Thhalv10022601m.g Thhalv10022692m.g Thhalv10022704m.g Thhalv10022793m.g Thhalv10022794m.g Thhalv10022805m.g Thhalv10022880m.g Thhalv10023605m.g Thhalv10023664m.g Thhalv10023716m.g Thhalv10023746m.g Thhalv10023990m.g
Thhalv10024075m.g Thhalv10024413m.g Thhalv10024489m.g Thhalv10024536m.g Thhalv10024648m.g Thhalv10024666m.g Thhalv10024714m.g Thhalv10024716m.g Thhalv10025162m.g Thhalv10025277m.g Thhalv10025764m.g Thhalv10026234m.g Thhalv10026340m.g Thhalv10026362m.g Thhalv10026555m.g Thhalv10027256m.g Thhalv10027487m.g Thhalv10027598m.g Thhalv10027674m.g Thhalv10027713m.g Thhalv10028091m.g Thhalv10028421m.g Thhalv10028590m.g Thhalv10028650m.g Thhalv10028679m.g
Thhalv10028755m.g Thhalv10028780m.g Thhalv10028809m.g Thhalv10028859m.g Thhalv10028933m.g Thhalv10029091m.g Thhalv10029183m.g
